A KEGG organism pathway
Organism: Kytococcus sedentarius (Prokaryotes > Bacteria > Actinomycetota > Kytococcus)
Genes are placed on KEGG's reference pathway by orthology. The organism may not use every step.

## Reactions
- 1-Hydroxymethylnaphthalene => 1-Naphthaldehyde. 1-Hydroxymethylnaphthalene + NAD+ <=> 1-Naphthaldehyde + NADH + H+ (R06917, EC 1.1.1.1). Catalysed by alcohol dehydrogenase: Ksed_22500; S-(hydroxymethyl)glutathione dehydrogenase / alcohol dehydrogenase: Ksed_25570.
- (2-Naphthyl)methanol => 2-Naphthaldehyde. (2-Naphthyl)methanol + NAD+ <=> 2-Naphthaldehyde + NADH + H+ (R06927, EC 1.1.1.1). Catalysed by alcohol dehydrogenase: Ksed_22500; S-(hydroxymethyl)glutathione dehydrogenase / alcohol dehydrogenase: Ksed_25570.

## Compounds on the reference map, across all species
Catechol; Succinyl-CoA; 2,5-Dihydroxybenzoate; Salicylate; Naphthalene; (2-Naphthyl)methanol; 2,3-Dihydroxytoluene; Naphthalene-1,2-diol; 1-Hydroxy-2-naphthoate; cis-1,2-Dihydronaphthalene-1,2-diol; Salicylaldehyde; trans-o-Hydroxybenzylidenepyruvate; 2-Hydroxychromene-2-carboxylate; 4-Methylcatechol; 1-Methylnaphthalene; cis-1,2-Dihydroxy-1,2-dihydro-8-methylnaphthalene; 1,2-Dihydroxy-8-methylnaphthalene; 2-Hydroxy-8-methylchromene-2-carboxylate; 2-Hydroxy-3-methylbenzalpyruvate; 3-Methylsalicylaldehyde; 3-Methylsalicylate; 1-Hydroxymethylnaphthalene; 1-Naphthaldehyde; 1-Naphthoic acid; cis-1,2-Dihydroxy-1,2-dihydro-8-carboxynaphthalene; 1,2-Dihydroxy-8-carboxynaphthalene; 2-Carboxy-2-hydroxy-8-carboxychromene; 2-Hydroxy-3-carboxybenzalpyruvate; 3-Formylsalicylic acid; 2-Hydroxyisophthalic acid; 2-Methylnaphthalene; 2-Naphthaldehyde; 4-Formylsalicylic acid; 2-Naphthoic acid; cis-1,2-Dihydroxy-1,2-dihydro-7-methylnaphthalene; 4-Methylsalicylate; cis-1,2-Dihydroxy-1,2-dihydro-7-hydroxymethylnaphthalene; 1,2-Dihydroxy-7-hydroxymethylnaphthalene; 2-Hydroxy-7-hydroxymethylchromene-2-carboxylate; 2-Hydroxy-4-hydroxymethylbenzalpyruvate; 4-Hydroxymethylsalicylaldehyde; 4-Hydroxymethylsalicylate; 4-Hydroxymethylcatechol; 5,6,7,8-Tetrahydro-2-naphthoic acid; cis-2-Carboxycyclohexyl-acetic acid; Decahydro-2-naphthoic acid; Tetralin; 2-Naphtylmethylsuccinic acid; Naphthyl-2-methyl-succinyl-CoA; Naphthyl-2-methylene-succinyl-CoA; Naphthyl-2-hydroxymethyl-succinyl CoA; Naphthyl-2-oxomethyl-succinyl-CoA; 2-Naphthoyl-CoA; 1,6-Naphthalenedisulfonic acid; 2,6-Naphthalenedisulfonic acid; 1,2-Dihydroxynaphthalene-6-sulfonate; (Z)-4-(2-Hydroxy-5-sulfonatophenyl)-2-oxo-3-butenoate; 5-Sulfosalicylate; 1-Naphthalenesulfonic acid; 2-Naphthalenesulfonic acid

This pathway is Naphthalene degradation - Kytococcus sedentarius.
KEGG pathway kse00626
Class: Metabolism > Xenobiotics biodegradation and metabolism

## Related pathways
- Tyrosine metabolism; Benzoate degradation
